Nitrate reduction (assimilation) in Hansenula ciferrii

Class: Nitrogen metabolism. Proteins placed by automatic annotation (unreviewed entries).

Other members. Genes: BN7_2411 (K0KIQ0)
